A pathway in Canis familiaris.

Interactions (the order is not curated; it follows the arrows of the diagram):
1. Viral RNA leads to DDX17
2. DDX17 inhibits PIN1
3. PIN1 inhibits IRF3
4. ISG15 leads to DDX17
5. DDX3Y (LOC119868757):DDX3X complex -- IKBKE:TBK1:IKBKG complex
6. IKBKE:TBK1:IKBKG complex leads to IRF3:IRF7 complex (+p)
7. IRF3:IRF7 complex -- IRF3:IRF7 complex
8. IRF3:IRF7 complex leads to [Ub-mediated proteolysis] (dashed line)
9. IRF3:IRF7 complex -> (IFNG, IFNA1 (LOC100682977), IFNB1, IFNE, IFNK) (transcription/translation)
10. SIKE1 -- IKBKE:TBK1:IKBKG complex
11. OTUD5 inhibits TRAF3 (-u)
12. TRAF3 -- TANK:AZI2:TBKBP1 complex
13. TRAF3 -- TRADD
14. TANK:AZI2:TBKBP1 complex -- IKBKE:TBK1:IKBKG complex
15. TRADD -- TANK:AZI2:TBKBP1 complex
16. TRADD -- MAVS
17. TRADD -- FADD:RIPK1 complex
18. MAVS -- TRAF3
19. MAVS -- TRAF2
20. MAVS -- ECSCR
21. TRAF2 leads to MAP3K7
22. MAP3K7 leads to NFKB1:RELA complex (dashed line)
23. MAP3K7 leads to MAPK14:MAPK13:MAPK12:MAPK11 complex (dashed line)
24. MAP3K7 leads to [MAPK signaling] (dashed line)
25. NFKB1:RELA complex -- NFKB1:RELA complex
26. NFKB1:RELA complex -> (CXCL8, TNF, CXCL12, CXCL10) (transcription/translation)
27. FADD:RIPK1 complex leads to CASP8:CASP10 complex
28. CASP8:CASP10 complex leads to IKBKG:CHUK:IKBKB complex (dashed line)
29. CASP8:CASP10 complex leads to [Apoptosis] (dashed line)
30. IKBKG:CHUK:IKBKB complex leads to NFKBIA:NFKBIB complex (+p)
31. NFKBIA:NFKBIB complex leads to [Ub-mediated proteolysis] (dashed line)
32. NFKBIA:NFKBIB complex inhibits NFKB1:RELA complex
33. CYLD inhibits DDX58 (-u)
34. DDX58 leads to MAVS (inhibited by ATG5:ATG12 complex)
35. DDX58 leads to [Ub-mediated proteolysis] (dashed line)
36. ATG5:ATG12 complex -- MAVS
37. TRIM25 leads to DDX58 (+u)
38. ISG15 -- DDX58
39. Short dsRNA leads to DDX58
40. Viral RNA leads to SNW1
41. SNW1 leads to IKBKG
42. 5'ppp-RNA leads to DDX58
43. DHX58 inhibits DDX58
44. DHX58 leads to IFIH1
45. IFIH1 leads to MAVS
46. IFIH1 leads to [Ub-mediated proteolysis] (dashed line)
47. RNF125 inhibits DDX58 (+u)
48. RNF125 inhibits IFIH1 (+u)
49. NLRX1 [mitochondria] inhibits MAVS
50. Long dsRNA leads to IFIH1
51. TKFC inhibits IFIH1
52. TRAF6 -- MAVS
53. TRAF6 leads to MAP3K1
54. MAP3K1 leads to NFKB1:RELA complex (dashed line)
55. MAP3K1 leads to MAPK14:MAPK13:MAPK12:MAPK11 complex (dashed line)
56. MAP3K1 leads to MAPK8:MAPK10:MAPK9 complex (dashed line)
57. MAP3K1 leads to [MAPK signaling] (dashed line)

Genes and proteins (59): MAPK8, MAPK14, MAPK13, MAPK12, MAPK11, DDX17, LOC119868757, ECSCR, CYLD, CXCL8, ISG15, TRIM25, ATG5, ATG12, NLRX1, MAVS, DHX58, RNF125, IFIH1, TKFC, OTUD5, TRAF3, TRADD, TANK, AZI2, TBKBP1, FADD, RIPK1, SIKE1, IKBKE, TBK1, IKBKG, CASP8, CASP10, DDX3X, PIN1, IRF3, IRF7, CHUK, IKBKB, NFKBIA, NFKBIB, NFKB1, RELA, MAPK10, MAPK9, MAP3K7, MAP3K1, TRAF2, TRAF6, IFNG, LOC100682977, IFNB1, IFNE, IFNK, TNF, CXCL12, CXCL10, SNW1

This is the pathway: Novel intracellular components of RIG-I-like receptor pathway
Organism: Canis familiaris. WikiPathways WP3865.
This pathway was inferred from Homo sapiens pathway WP3865.gpml (WP3865_r137318) with a 90.0% conversion rate.
Classified as: signaling pathway; signaling pathway in the innate immune response; viral infectious disease

Viral pathogen RNA are recognized by host helicases called RIG-I-like receptors (RLRs) that include DDX58 (RIG-I), DHX58 (LGP2), IFIH1 (MDA5), SNW1, and DDX17. These RLR proteins then go on to initiate signaling pathways, triggering the innate antiviral response via production of type I interferons and inflammatory cytokines. RLR pathway genes are characterized by rapid evolution, viral protein interactions, limited sets of protein domains, specific TF regulation, and densely connected interaction networks. The study by van der Lee et al. (2015) identfied novel components, DDX17 and SNW1, for the RIG-I pathway. 

Proteins on this pathway have targeted assays available via the CPTAC Assay Portal

Linked pathways: Ub-mediated proteolysis; Apoptosis; MAPK signaling
Diagram labels: Type I interferon; Viral pathogens; Inflammatory cytokines; Nucleus
References:
- van der Lee R et al. (2015) Integrative Genomics-Based Discovery of Novel Regulators of the Innate Antiviral Response. PLoS Comput Biol. PMID 26485378